Lipoprotein biosynthesis (diacylglyceryl transfer) in Corynebacterium comes

Class: Protein modification. Proteins placed by automatic annotation (unreviewed entries).

Member: phosphatidylglycerol--prolipoprotein diacylglyceryl transferase (EC 2.5.1.145). Genes: lgt (CETAM_08475, A0A6B8VPG2)
  L-cysteinyl-[prolipoprotein] + a 1,2-diacyl-sn-glycero-3-phospho-(1'-sn-glycerol) = an S-1,2-diacyl-sn-glyceryl-L-cysteinyl-[prolipoprotein] + sn-glycerol 1-phosphate + H(+) [RHEA:56712]
